Organism: Mycetocola reblochoni REB411. Proteins placed by automatic annotation (unreviewed entries).

Member: phosphoenolpyruvate carboxykinase (GTP) (EC 4.1.1.32). Genes: pckG (FM119_04970, A0A1R4J2V2), pckG (FM119_07800, A0A1R4JIS2)
  oxaloacetate + GTP = phosphoenolpyruvate + GDP + CO2 [RHEA:10388]
Member: fructose-bisphosphatase (EC 3.1.3.11). Genes: FM119_02245 (A0A1R4IKG0)
  beta-D-fructose 1,6-bisphosphate + H2O = beta-D-fructose 6-phosphate + phosphate [RHEA:11064]
Member: triose-phosphate isomerase (EC 5.3.1.1). Genes: FM119_00690 (A0A1R4IAH2), tpiA (FM119_05400, A0A1R4J4Z2)
  D-glyceraldehyde 3-phosphate = dihydroxyacetone phosphate [RHEA:18585]

Pathway: gluconeogenesis (carbohydrate biosynthesis) in Mycetocola reblochoni REB411.
